Organism: Rattus norvegicus (translated from human by orthology)
Evidence: text mining, prediction, high-throughput screens or automatic expansion of pathway diagrams; not curated as such by hand

Text-mined or predicted regulation:
- Transcription factors without a cited paper, each regulates transcription of [this gene product]: Foxa1, Tp53 [PAZAR, DoRothEA confidence D]

Target: A6HWZ2
Identifier: A6HWZ2